Organism: Streptomyces caelestis. Proteins placed by automatic annotation (unreviewed entries).

Sub-pathway: UDP from UMP (UMPK route)
Step 1 of 1: UMP kinase (EC 2.7.4.22). Genes: pyrH (ADK41_36980, A0A0N0S4U8), pyrH (HDA41_005767, A0A7W9LVR0)
  UMP + ATP = UDP + ADP [RHEA:24400]

Sub-pathway: CTP from UDP
Step 2 of 2: CTP synthase (glutamine hydrolyzing) (EC 6.3.4.2). Genes: pyrG (HDA41_001738, A0A7W9H153)
  UTP + L-glutamine + ATP + H2O = CTP + L-glutamate + ADP + phosphate + 2 H(+) [RHEA:26426]
  L-glutamine + H2O = L-glutamate + NH4(+) [RHEA:15889]
  UTP + NH4(+) + ATP = CTP + ADP + phosphate + 2 H(+) [RHEA:16597]
Step 2 of 2: CTP synthase (glutamine hydrolyzing) (EC 6.3.4.2). Genes: pyrG (ADK41_01560, A0A0M8QUG3)
  UTP + L-glutamine + ATP + H2O = CTP + L-glutamate + ADP + phosphate + 2 H(+) [RHEA:26426]
  UTP + NH4(+) + ATP = CTP + ADP + phosphate + 2 H(+) [RHEA:16597]
  L-glutamine + H2O = L-glutamate + NH4(+) [RHEA:15889]

Pathway: CTP biosynthesis via de novo pathway (pyrimidine metabolism) in Streptomyces caelestis.
